Pathway: beta-Lactam resistance - Campylobacter helveticus
KEGG pathway chv01501
Organism: Campylobacter helveticus (Prokaryotes > Bacteria > Campylobacterota > Campylobacter)
Projected from a reference pathway through KEGG orthologs, so not all of it need apply to this organism.
Class: Human Diseases > Drug resistance: antimicrobial

## Interactions and regulation (reference wiring, genes placed by orthology)
* beta-Lactam antibiotics inhibits pbpA, mrdA, ftsI and the complex of cmeB + cmeA + cmeD/cmeC.

## Genes
* cmeA (CHELV3228_1118): multidrug efflux system CmeABC, periplasmic fusion protein CmeA [K03585]
* cmeB (CHELV3228_1119): multidrug efflux system CmeABC, inner membrane drug transporter CmeB [K18138]
* cmeC (CHELV3228_1120): multidrug efflux system CmeABC, outer membrane lipoprotein CmeC [K18139]
* cmeD (CHELV3228_1286): multidrug efflux system CmeDEF, outer membrane component CmeD [K12340]
* pbpA (CHELV3228_0413): penicillin-binding protein 1A [K05366; EC 2.4.99.28, 3.4.16.4]
* mrdA (CHELV3228_0956): penicillin-binding protein 2 [K05515; EC 3.4.16.4]
* ftsI (CHELV3228_0867): cell division protein FtsI / penicillin-binding protein [K03587; EC 3.4.16.4]
